# Protein biosynthesis > translation initiation > eIF5B Met-tRNA positioning factor

Organism: Chondrus crispus
Source: MapMan bin assignment (Mercator4 X4, Ensembl Plants 39)

Genes assigned to this bin (1):
- CHC_T00008845001 (Translation initiation factor eIF5B)

Identifier: 17.3.3
Parent bin: Protein biosynthesis > translation initiation
